Pathway: Neutrophil extracellular trap formation - Piliocolobus tephrosceles (Ugandan red Colobus)
KEGG pathway pteh04613
Organism: Piliocolobus tephrosceles (Ugandan red Colobus) (Eukaryotes > Animals > Mammals > Primates)
Derived from the reference map by orthology, which does not show that the pathway is active here.
Class: Organismal Systems > Immune system

## Interactions and regulation (reference wiring, genes placed by orthology)
Key: -> activation, -| inhibition, => induced expression, =| repressed expression, --- binding, -+- dissociation, ..> indirect effect, -/- lost interaction, ... state change.
Hyaluronate -> 111520029 [SIGLEC9]
111520029 [SIGLEC9] -| the complex of CYBB + CYBA + NCF1 + NCF2 + RAC1/RAC2 + NCF4 (indirect effect)
the complex of CYBB + CYBA + NCF1 + NCF2 + RAC1/RAC2 + NCF4 -> Hydrogen peroxide/Superoxide
Hydrogen peroxide/Superoxide -> ELANE (indirect effect)
ELANE ... ELANE
111525035 [FCGR3] -> SYK
SYK -> MAP3K7
MAP3K7 -> MAP2K1/MAP2K2 (phosphorylation)
MAP2K1/MAP2K2 -> MAPK3/MAPK1 (phosphorylation)
MAPK3/MAPK1 -> the complex of CYBB + CYBA + NCF1 + NCF2 + RAC1/RAC2 + NCF4 (indirect effect)
RAF1 -> MAP2K1/MAP2K2 (phosphorylation)
TLR7/TLR8 -> the complex of CYBB + CYBA + NCF1 + NCF2 + RAC1/RAC2 + NCF4 (indirect effect)
12-O-Tetradecanoylphorbol 13-acetate -> PRKCA/PRKCB/PRKCG (indirect effect)
PRKCA/PRKCB/PRKCG -> ATG7
PRKCA/PRKCB/PRKCG -> the complex of CYBB + CYBA + NCF1 + NCF2 + RAC1/RAC2 + NCF4 (indirect effect)
SRC -> FCGR1A; FCGR2A; ITGAM/ITGB2; ITGAL/ITGB2; CLEC7A; ITGAM; CR1; C5AR1
FCGR2A --- SYK
SYK -> PLCB3 group (PLCB3, PLCB2, PLCB4, PLCB1, PLCG1, PLCG2); PIK3CA group (PIK3CA, PIK3CB, PIK3CD, PIK3R1, PIK3R3, PIK3R2)
SYK -> MAPK3/MAPK1 (indirect effect)
PLCB3 group -> Diacylglycerol; D-myo-Inositol 1,4,5-trisphosphate
Diacylglycerol -> PRKCA/PRKCB/PRKCG
PIK3CA group -> Phosphatidylinositol-3,4,5-trisphosphate
Phosphatidylinositol-3,4,5-trisphosphate -> AKT1/AKT3/AKT2; NFKB1/RELA
AKT1/AKT3/AKT2 -> MTOR (indirect effect)
MTOR -> ATG7 (indirect effect)
CLEC7A --- SYK
ITGAL/ITGB2 --- SYK
ITGAM/ITGB2 --- SYK
C5AR1 --- SYK
C5AR1 -> Calcium cation (indirect effect)
Calcium cation -> PADI4 (indirect effect)
PADI4 ... PADI4
CR1 --- SYK
CR1 -> Calcium cation (indirect effect)
ITGAM --- SYK
ITGAM -> Calcium cation (indirect effect)
VDAC1 group (VDAC1, VDAC2, VDAC3, SLC25A5, SLC25A31, SLC25A4, PPIF, 113219721 [SLC25A4S], 113219722 [SLC25A4S], 113220622 [SLC25A4S], 113225207 [SLC25A4S]) -> Hydrogen peroxide/Superoxide (indirect effect)
MPO ... MPO
beta-D-Glucan -> ITGAM/ITGB2; ITGAL/ITGB2
beta-D-Glucan -> CLEC7A
Mannan -> ITGAM/ITGB2; ITGAL/ITGB2
Formylmethionyl-leucyl-phenylalanine methyl ester -> FPR1/FPR2
FPR1/FPR2 -> PLCB3 group; PIK3CA group (indirect effect)
C3 -> ITGAM
C3 -> CR1
C5 -> C5AR1
Lipopolysaccharide -> TLR2; TLR4
TLR4 -> MAPK12 group (MAPK12, MAPK14, MAPK13, MAPK11) (indirect effect)
TLR2 -> MAPK3/MAPK1 (indirect effect)
the complex of ITGA2B + ITGB3 --- FGA/FGB/FGG
FGA/FGB/FGG --- ITGAM/ITGB2
HMGB1/111536140 [HMGB1] -> TLR2; TLR4
VWF --- ITGAM/ITGB2
CASP4 -> GSDMD
SELP -> SELPLG
HMGB1/111536140 [HMGB1] -> AGER
CASP1/CARD16 -> GSDMD

## Genes
PIK3CA (111521403): phosphatidylinositol 4,5-bisphosphate 3-kinase catalytic subunit alpha isoform [K00922; EC 2.7.1.153]
PIK3CB (111523340): phosphatidylinositol 4,5-bisphosphate 3-kinase catalytic subunit beta isoform [K00922; EC 2.7.1.153]
PIK3CD (111544647): phosphatidylinositol 4,5-bisphosphate 3-kinase catalytic subunit delta isoform isoform X1 [K00922; EC 2.7.1.153]
PLCG1 (111553217): 1-phosphatidylinositol 4,5-bisphosphate phosphodiesterase gamma-1 isoform X1 [K01116; EC 3.1.4.11]
CTSG (111552914): cathepsin G [K01319; EC 3.4.21.20]
ELANE (111534745): neutrophil elastase isoform X1 [K01327; EC 3.4.21.37]
CASP1 (111540082): caspase-1 [K01370; EC 3.4.22.36]
CARD16 (113222446): caspase recruitment domain-containing protein 16 isoform X1 [K01370; EC 3.4.22.36]
NFKB1 (111547971): nuclear factor NF-kappa-B p105 subunit isoform X1 [K02580]
PIK3R1 (111539891): phosphatidylinositol 3-kinase regulatory subunit alpha isoform X1 [K02649]
PIK3R3 (111548774): phosphatidylinositol 3-kinase regulatory subunit gamma [K02649]
PIK3R2 (111554247): phosphatidylinositol 3-kinase regulatory subunit beta [K02649]
PRKCA (111542503): protein kinase C alpha type isoform X1 [K02677; EC 2.7.11.13]
VWF (111555950): von Willebrand factor [K03900]
FGA (111553261): LOW QUALITY PROTEIN: fibrinogen alpha chain [K03903]
FGB (111553252): fibrinogen beta chain [K03904]
FGG (111551936): fibrinogen gamma chain [K03905]
C3 (111522637): complement C3 [K03990]
C5 (111550334): complement C5 [K03994]
C5AR1 (111556087): C5a anaphylatoxin chemotactic receptor 1 [K04010]
CR1 (111531168): complement receptor type 1 [K04011]
FPR1 (111520173): formyl peptide receptor 1 [K04172]
FPR2 (111520172): formyl peptide receptor-like [K04173]
RAF1 (111546904): RAF proto-oncogene serine/threonine-protein kinase isoform X1 [K04366; EC 2.7.11.1]
MAP2K1 (111548354): dual specificity mitogen-activated protein kinase kinase 1 [K04368; EC 2.7.12.2]
MAP2K2 (111521954): dual specificity mitogen-activated protein kinase kinase 2 [K04369; EC 2.7.12.2]
MAPK3 (111525729): mitogen-activated protein kinase 3 isoform X1 [K04371; EC 2.7.11.24]
MAPK1 (111530673): mitogen-activated protein kinase 1 [K04371; EC 2.7.11.24]
RAC1 (111530500): ras-related C3 botulinum toxin substrate 1 [K04392]
CASP4 (111540081): caspase-4 isoform X1 [K04394; EC 3.4.22.57, 3.4.22.64]
MAP3K7 (111538092): mitogen-activated protein kinase kinase kinase 7 isoform X1 [K04427; EC 2.7.11.25]
MAPK12 (111532954): mitogen-activated protein kinase 12 [K04441; EC 2.7.11.24]
MAPK14 (111542972): mitogen-activated protein kinase 14 isoform X1 [K04441; EC 2.7.11.24]
MAPK13 (111542973): mitogen-activated protein kinase 13 isoform X1 [K04441; EC 2.7.11.24]
MAPK11 (111549140): mitogen-activated protein kinase 11 isoform X1 [K04441; EC 2.7.11.24]
AKT1 (111538340): RAC-alpha serine/threonine-protein kinase [K04456; EC 2.7.11.1]
AKT3 (111545216): RAC-gamma serine/threonine-protein kinase isoform X1 [K04456; EC 2.7.11.1]
AKT2 (111554120): RAC-beta serine/threonine-protein kinase isoform X1 [K04456; EC 2.7.11.1]
RELA (111522422): transcription factor p65 isoform X1 [K04735]
CLCN4 (111531476): H(+)/Cl(-) exchange transporter 4 [K05012]
CLCN5 (111535779): H(+)/Cl(-) exchange transporter 5 [K05012]
CLCN3 (111553838): H(+)/Cl(-) exchange transporter 3 isoform X1 [K05012]
TLR7 (111531682): toll-like receptor 7 isoform X1 [K05404]
111526135: actin, cytoplasmic 2-like [K05692]
ACTB (111530610): actin, cytoplasmic 1 [K05692]
111533492: actin, cytoplasmic 1 [K05692]
ACTG1 (111542306): actin, cytoplasmic 2 [K05692]
111546247: actin, cytoplasmic 1-like [K05692]
111552124: actin, cytoplasmic 2 [K05692]
113225257: actin, cytoplasmic 2 [K05692]
SRC (111553268): proto-oncogene tyrosine-protein kinase Src [K05704; EC 2.7.10.2]
ITGAL (111525635): integrin alpha-L isoform X1 [K05718]
SYK (111528531): tyrosine-protein kinase SYK isoform X1 [K05855; EC 2.7.10.2]
PLCB3 (111522292): 1-phosphatidylinositol 4,5-bisphosphate phosphodiesterase beta-3 [K05858; EC 3.1.4.11]
PLCB2 (111524236): 1-phosphatidylinositol 4,5-bisphosphate phosphodiesterase beta-2 isoform X1 [K05858; EC 3.1.4.11]
PLCB4 (111546451): 1-phosphatidylinositol 4,5-bisphosphate phosphodiesterase beta-4 [K05858; EC 3.1.4.11]
PLCB1 (111546452): 1-phosphatidylinositol 4,5-bisphosphate phosphodiesterase beta-1 isoform X1 [K05858; EC 3.1.4.11]
PLCG2 (111552578): 1-phosphatidylinositol 4,5-bisphosphate phosphodiesterase gamma-2 isoform X1 [K05859; EC 3.1.4.11]
VDAC1 (111529272): voltage-dependent anion-selective channel protein 1 [K05862]
SLC25A5 (111531447): ADP/ATP translocase 2 [K05863]
SLC25A31 (111546286): ADP/ATP translocase 4 isoform X1 [K05863]
SLC25A4 (111548487): ADP/ATP translocase 1 [K05863]
113219721: solute carrier family 25 (mitochondrial adenine nucleotide translocator), member 4/5/6/31 [K05863]
113219722: solute carrier family 25 (mitochondrial adenine nucleotide translocator), member 4/5/6/31 [K05863]
113220622: solute carrier family 25 (mitochondrial adenine nucleotide translocator), member 4/5/6/31 [K05863]
113225207: solute carrier family 25 (mitochondrial adenine nucleotide translocator), member 4/5/6/31 [K05863]
HDAC2 (111547314): histone deacetylase 2 [K06067; EC 3.5.1.98]
HDAC1 (111547559): histone deacetylase 1 [K06067; EC 3.5.1.98]
GP1BA (111521344): LOW QUALITY PROTEIN: platelet glycoprotein Ib alpha chain [K06261]
ITGAM (111525626): integrin alpha-M isoform X1 [K06461]
111525035: LOW QUALITY PROTEIN: low affinity immunoglobulin gamma Fc region receptor III-like [K06463]
ITGB2 (111526930): integrin beta-2 [K06464]
FCGR2A (111525036): low affinity immunoglobulin gamma Fc region receptor II-a isoform X1 [K06472]
ITGA2B (111525821): integrin alpha-IIb [K06476]
ITGB3 (111526557): integrin beta-3 isoform X1 [K06493]
SELP (111539317): P-selectin isoform X1 [K06496]
FCGR1A (111543589): high affinity immunoglobulin gamma Fc receptor I isoform X1 [K06498]
SELPLG (111531022): P-selectin glycoprotein ligand 1 isoform X1 [K06544]
111520029: sialic acid-binding Ig-like lectin 8 [K06740]
MTOR (111526309): serine/threonine-protein kinase mTOR isoform X1 [K07203; EC 2.7.11.1]
RAC2 (111549042): ras-related C3 botulinum toxin substrate 2 [K07860]
CYBA (111553835): cytochrome b-245 light chain [K08009]
NCF2 (111536947): neutrophil cytosol factor 2 isoform X1 [K08010]
NCF1 (111547038): neutrophil cytosol factor 1 isoform X1 [K08011]
NCF4 (111549050): neutrophil cytosol factor 4 isoform X1 [K08012]
ATG7 (111546916): ubiquitin-like modifier-activating enzyme ATG7 [K08337]
PPIF (111537803): peptidyl-prolyl cis-trans isomerase F, mitochondrial [K09565; EC 5.2.1.8]
AQP9 (111553681): aquaporin-9 [K09877]
CLEC7A (111526608): C-type lectin domain family 7 member A isoform X1 [K10074]
TLR2 (111553190): toll-like receptor 2 [K10159]
TLR4 (111550322): toll-like receptor 4 [K10160]
TLR8 (111531645): toll-like receptor 8 isoform X1 [K10170]
MPO (111537628): myeloperoxidase [K10789; EC 1.11.2.2]
111536140: high mobility group protein B1 [K10802]
HMGB1 (111540466): high mobility group protein B1 [K10802]
H2AC17 (111525927): histone H2A type 1 [K11251]
H2AC12 (111525948): histone H2A type 1-H [K11251]
H2AC16 (111525950): histone H2A type 1 [K11251]
111525975: histone H2A type 1-H [K11251]
H2AC11 (111525978): histone H2A type 1 [K11251]
111525986: histone H2A type 1-H isoform X1 [K11251]
H2AB3 (111527383): histone H2A-Bbd type 2/3 isoform X1 [K11251]
MACROH2A1 (111528906): core histone macro-H2A.1 isoform X1 [K11251]
111533043: histone H2A.Z-like [K11251]
H2AC25 (111537050): histone H2A type 3 [K11251]
MACROH2A2 (111537903): core histone macro-H2A.2 [K11251]
H2AX (111540233): histone H2AX [K11251]
H2AC1 (111541032): histone H2A type 1-A [K11251]
111541070: histone H2A type 1-C-like [K11251]
111541071: histone H2A type 1-D [K11251]
H2AC4 (111541072): histone H2A type 1-B/E [K11251]
111541073: histone H2A type 1-B/E [K11251]
H2AC20 (111543594): histone H2A type 2-C [K11251]
111543975: histone H2A type 2-B [K11251]
111547173: histone H2A.V-like [K11251]
H2AJ (111552072): histone H2A.J [K11251]
H2AZ2 (111552303): histone H2A.V isoform X1 [K11251]
113220104: histone H2A type 2-A [K11251]
113224463: histone H2A.Z [K11251]
113224468: histone H2A.Z [K11251]
113224469: histone H2A.Z [K11251]
113224475: histone H2A.Z [K11251]
H2BC12 (111525943): histone H2B type 1-K [K11252]
H2BC11 (111525949): histone H2B type 1-J [K11252]
111525952: histone H2B type 1-M [K11252]
111525976: histone H2B type 1-F/J/L [K11252]
H2BC17 (111525979): histone H2B type 1-O [K11252]
H2BC15 (111525987): histone H2B type 1-N [K11252]
111530702: histone H2B type W-T [K11252]
111532193: histone H2B type F-M [K11252]
111536553: histone H2B type W-T-like [K11252]
111541026: histone H2B type 1 [K11252]
H2BC1 (111541031): histone H2B type 1-A [K11252]
111541068: histone H2B type 1-M-like [K11252]
111541074: histone H2B type 1 [K11252]
111541075: histone H2B type 1 [K11252]
111541076: histone H2B type 1-F/J/L-like [K11252]
111541077: histone H2B type 1 [K11252]
111541078: histone H2B type 2-F-like [K11252]
H2BC3 (111541079): histone H2B type 1-B [K11252]
111543592: histone H2B type 2-F isoform X2 [K11252]
H2BC21 (111543593): histone H2B type 2-E [K11252]
H2BK1 (111551458): late histone H2B.L4 [K11252]
113222237: histone H2B type F-M [K11252]
113222492: histone H2B type W-T-like [K11252]
H2BC26 (116418733): histone H2B type 3-B [K11252]
111524161: histone H3.3-like [K11253]
111525968: uncharacterized protein LOC111525968 [K11253]
111525974: histone H3.1 [K11253]
111528251: histone H3.3 [K11253]
111528597: histone H3 [K11253]
111529482: histone H3.3-like [K11253]
111530556: histone H3.3-like [K11253]
H3-4 (111537052): histone H3.1 [K11253]
H3-3A (111537075): histone H3.3 [K11253]
111539450: histone H3.3-like [K11253]
H3C1 (111541027): histone H3.1 [K11253]
111541062: uncharacterized protein LOC111541062 [K11253]
111541140: histone H3.1 [K11253]
111541141: histone H3.1-like [K11253]
111541848: histone H3.3-like [K11253]
H3-3B (111542413): histone H3.3 [K11253]
111543377: histone H3.3-like [K11253]
111543591: histone H3 [K11253]
111544435: histone H3.3 [K11253]
111546946: histone H3.3 [K11253]
111550559: histone H3.3-like [K11253]
111551241: histone H3.3-like [K11253]
111551242: histone H3.3-like [K11253]
111551843: histone H3.3-like [K11253]
111555854: histone H3.3-like [K11253]
113219606: histone H3.1-like isoform X1 [K11253]
113219742: histone H3.3-like [K11253]
113219853: histone H3.3-like [K11253]
113220785: histone H3.3-like [K11253]
113225254: histone H3.3-like [K11253]
113225275: histone H3.3-like [K11253]
116418755: histone H3.Y-like [K11253]
116418765: histone H3.Y [K11253]
H4C9 (111525944): histone H4 [K11254]
111528598: histone H4 isoform X2 [K11254]
111541081: histone H4 [K11254]
111541082: histone H4 [K11254]
H4C16 (111552129): histone H4 [K11254]
113219622: histone H4 [K11254]
113221881: histone H4 [K11254]
HAT1 (111522132): histone acetyltransferase type B catalytic subunit [K11303; EC 2.3.1.48]
111527962: histone acetyltransferase type B catalytic subunit [K11303; EC 2.3.1.48]
HDAC3 (111526964): histone deacetylase 3 isoform X1 [K11404; EC 3.5.1.98]
HDAC8 (111535879): histone deacetylase 8 isoform X1 [K11405; EC 3.5.1.98]
HDAC5 (111525826): histone deacetylase 5 isoform X1 [K11406; EC 3.5.1.98]
HDAC4 (111553726): histone deacetylase 4 isoform X1 [K11406; EC 3.5.1.98]
HDAC6 (111535713): histone deacetylase 6 isoform X1 [K11407; EC 3.5.1.98]
HDAC7 (111555299): histone deacetylase 7 isoform X1 [K11408; EC 3.5.1.98]
HDAC9 (111545038): histone deacetylase 9 isoform X1 [K11409; EC 3.5.1.98]
HDAC11 (111529310): histone deacetylase 11 isoform X1 [K11418; EC 3.5.1.98]
CAMP (111555562): cathelicidin antimicrobial peptide [K13916]
VDAC2 (111537825): voltage-dependent anion-selective channel protein 2 isoform X1 [K15040]
VDAC3 (111544092): voltage-dependent anion-selective channel protein 3 isoform X1 [K15041]
HDAC10 (111548884): polyamine deacetylase HDAC10 isoform X1 [K18671; EC 3.5.1.98]
PRKCB (111524197): protein kinase C beta type isoform X1 [K19662; EC 2.7.11.13]
PRKCG (111530493): protein kinase C gamma type isoform X1 [K19663; EC 2.7.11.13]
AGER (111528961): advanced glycosylation end product-specific receptor isoform X1 [K19722]
GSDMD (111553334): gasdermin-D [K20917]
CYBB (111536296): cytochrome b-245 heavy chain [K21421; EC 1.-.-.-]
AZU1 (111534148): azurocidin [K24665]
PADI4 (111547764): protein-arginine deiminase type-4 isoform X1 [K24669; EC 3.5.3.15]
